FMN biosynthesis in Prauserella shujinwangii

Class: Cofactor biosynthesis. Proteins placed by automatic annotation (unreviewed entries).

Sub-pathway: FMN from riboflavin (ATP route)
Step 1 of 1: riboflavin kinase (EC 2.7.1.26); FAD synthase (EC 2.7.7.2). Genes: B0I33_101201 (A0A2T0M2W0)
  riboflavin + ATP = FMN + ADP + H(+) [RHEA:14357]
  FMN + ATP + H(+) = FAD + diphosphate [RHEA:17237]
